# Nicotinate and nicotinamide metabolism - Candidatus Ishikawaella capsulata
KEGG pathway icp00760
Organism: Candidatus Ishikawaella capsulata (Prokaryotes > Bacteria > Enterobacteria > Ishikawella)
Projected from a reference pathway through KEGG orthologs, so not all of it need apply to this organism.
Class: Metabolism > Metabolism of cofactors and vitamins

[Reactions]
Nicotinate D-ribonucleoside <=> Nicotinate. Nicotinate D-ribonucleoside + Orthophosphate <=> Nicotinate + alpha-D-Ribose 1-phosphate + H+ (R02295, EC 2.4.2.1). Catalysed by purine-nucleoside phosphorylase: deoD (ICMP_567).
NAD+ => NADP+. ATP + NAD+ <=> ADP + NADP+ (R00104, EC 2.7.1.23). Catalysed by NAD+ kinase: yfjB (ICMP_457).
Nicotinamide-beta-riboside <=> Nicotinamide. Nicotinamide-beta-riboside + Orthophosphate <=> Nicotinamide + alpha-D-Ribose 1-phosphate (R02294, EC 2.4.2.1). Catalysed by purine-nucleoside phosphorylase: deoD.
